Glycine biosynthesis in Lacrimispora algidixylanolytica

Class: Amino-acid biosynthesis. Proteins placed by automatic annotation (unreviewed entries).

Sub-pathway: glycine from L-serine
Step 1 of 1: glycine hydroxymethyltransferase (EC 2.1.2.1). Genes: glyA (BET01_16010, A0A419T6X5)
  (6R)-5,10-methylene-5,6,7,8-tetrahydrofolate + glycine + H2O = (6S)-5,6,7,8-tetrahydrofolate + L-serine [RHEA:15481]
